Pathway: Protein processing in endoplasmic reticulum - Fulvitalea axinellae
KEGG pathway fax04141
Organism: Fulvitalea axinellae (Prokaryotes > Bacteria > Bacteroidota > Fulvitalea)
Genes are placed on KEGG's reference pathway by orthology. The organism may not use every step.
Class: Genetic Information Processing > Folding, sorting and degradation

Genes:
- htpG (FUAX_08820): molecular chaperone HtpG [K04079]
- FUAX_06400: HSP20 family protein [K13993]
- hspA-1 (FUAX_38560): HSP20 family protein [K13993]
